Organism: Caenorhabditis briggsae. Proteins placed by automatic annotation (unreviewed entries).

Member: aminocarboxymuconate-semialdehyde decarboxylase (EC 4.1.1.45). Genes: acsd-1 (CBG11728, A8XDV4)
  (2Z,4Z)-2-amino-3-carboxymuconate 6-semialdehyde + H(+) = 2-aminomuconate 6-semialdehyde + CO2 [RHEA:16557]

Pathway: quinolate metabolism (secondary metabolite metabolism) in Caenorhabditis briggsae.
